Organism: Arabidopsis thaliana
Source: MapMan bin assignment (MapMan store resource 532)

Genes assigned to this bin (2):
- AT2G31810 (ACT domain-containing small subunit of acetolactate synthase protein)
- VAT1 (VALINE-TOLERANT 1)

MapMan bin: Amino acid metabolism > pyruvate group amino acid biosynthesis > pyruvate-derived amino acids > acetolactate synthase complex > regulatory subunit
Identifier: 4.3.2.1.2
Parent bin: Amino acid metabolism > pyruvate group amino acid biosynthesis > pyruvate-derived amino acids > acetolactate synthase complex
